Nitrogen metabolism in Kuraishia capsulata CBS 1993

Class: Energy metabolism. Proteins placed by automatic annotation (unreviewed entries).

Member: glutamate synthase (NADH) (EC 1.4.1.14). Genes: KUCA_T00005818001 (W6MSX6)
  2 L-glutamate + NAD(+) = L-glutamine + 2-oxoglutarate + NADH + H(+) [RHEA:13753]
